Organism: Beta vulgaris
Source: PlantRegMap
Method: promoter scan with the factor's binding motif, no further support

Genes with the motif in their promoter (1581):
Bv_036241z5462 Bv_042001z8305 Bv5_100480_xcnx Bv_040151z7237 Bv4_085160_rgcu Bv9_210291z3227 Bv8_191490_frfj Bv_023231z1891 Bv6_144851z2074 Bv_026881z2645 Bv7_163730_kdcj Bv_027111z2695 Bv2_041840_kcea Bv3_060840_gszt Bv_027691z2840 Bv_035731z5227 Bv_023721z2007 Bv_041151z7796 Bv_029421z3241 Bv7_178840_cuuc Bv_025881z2420 Bv3_067150_nzaq Bv_029501z3287 Bv_032260_mohk Bv_041251z7822
Bv_019841z1287 Bv_039691z7022 Bv_037561z6020 Bv9_208100_jgpz Bv9_212070_xmgr Bv1_003090_gpxp Bv6_144530_hpwi Bv8_189751z2885 Bv4_091260_sroh Bv1_012871z130 Bv_030291z3472 Bv_034231z4714 Bv_032531z4113 Bv_030040_ezfn Bv8_201880_wqtc Bv_034721z4846 Bv_010360_nhmu Bv_042511z8750 Bv_043041z9228 Bv5_109231z1437 Bv_042471z8691 Bv_042921z9100 Bv_025881z2418 Bv_041751z8116 Bv2_032800_iopt
Bv_032671z4178 Bv6_140810_tmys Bv6_156421z2261 Bv6_127370_cwir Bv7_174640_oqha Bv_036311z5495 Bv_026701z2603 Bv_041821z8158 Bv4_077320_fhcp Bv_006530_uura Bv_011890_ujow Bv_018641z982 Bv2_030000_exar Bv_040901z7637 Bv_035711z5218 Bv8_189720_opmr Bv8_201701z2998 Bv1_001030_strk Bv_041001z7674 Bv2_027690_sfxw Bv_039830_iakt Bv_037471z5995 Bv_042420_rasc Bv5_116080_prza Bv_030161z3429
Bv_041851z8194 Bv_031470_pjhz Bv_042611z8818 Bv_030511z3557 Bv_038751z6554 Bv_008650_oxxg Bv6_141131z1915 Bv_037891z6162 Bv9_217130_fijd Bv_037331z5905 Bv2_038301z486 Bv_041521z7991 Bv_037921z6166 Bv5_100271z1317 Bv_035741z5237 Bv_025271z2284 Bv8_189970_nroh Bv2_029610_jhpg Bv5_105961z1368 Bv_022041z1640 Bv_042011z8342 Bv_029421z3239 Bv2_030030_uode Bv2_039720_mzqr Bv_029550_xxea
Bv_018781z1000 Bv5_112650_hjns Bv_016881z678 Bv8_197510_qaid Bv_011520_xigp Bv2_045600_mwhi Bv_026930_fkoz Bv_032511z4104 Bv_041661z8090 Bv_042121z8435 Bv_036341z5509 Bv6_133340_zkhw Bv_002411z72 Bv_026890_wcaw Bv_028530_ffmj Bv_035481z5126 Bv_042011z8329 Bv_022601z1764 Bv_020461z1358 Bv9_209091z3185 Bv_020090_pfuh Bv2_030450_ocqz Bv_041641z8051 Bv5_126190_nazx Bv_040781z7579
Bv_038171z6292 Bv_022571z1755 Bv8_185481z2731 Bv_019221z1104 Bv_029211z3184 Bv_022291z1708 Bv9_211990_kfwx Bv_037651z6050 Bv_040181z7253 Bv_042651z8857 Bv_036841z5684 Bv2_047360_scgp Bv_039031z6679 Bv_040581z7483 Bv8_195350_qjaj Bv_038821z6580 Bv_040331z7348 Bv4_075110_mouj Bv5_126540_resx Bv2_043370_spzs Bv_033650_yaoh Bv_039351z6819 Bv5_109160_ehat Bv3_061040_jenj Bv_035730_qdss
Bv_025211z2275 Bv_039901z7107 Bv_029661z3314 Bv_018971z1045 Bv_042711z8925 Bv_042551z8776 Bv8_200260_ooud Bv_036231z5454 Bv3_069960_onws Bv_035421z5106 Bv_027611z2819 Bv6_154720_cmdr Bv5_111651z1540 Bv_029401z3233 Bv_019441z1162 Bv2_036791z411 Bv8_189080_rgat Bv_038121z6276 Bv4_096380_rjkf Bv_041791z8139 Bv_024891z2220 Bv_018280_idpx Bv_041461z7941 Bv_026541z2563 Bv8_188041z2817
Bv_033270_krsf Bv_036941z5732 Bv2_035180_exdm Bv8_192240_pkmt Bv_037470_irms Bv2_036740_hhax Bv_041821z8175 Bv2_039761z535 Bv_034241z4721 Bv_028411z2980 Bv_042211z8527 Bv7_157700_hngw Bv_042431z8664 Bv8_190470_fhpe Bv9_210420_tgwo Bv7_180651z2697 Bv5_111590_nhnp Bv2_026810_hfxx Bv3_052140_kzes Bv_038311z6364 Bv9_203920_xdop Bv_042001z8304 Bv_024621z2140 Bv9_210351z3235 Bv_039261z6787
Bv4_091960_ahfc Bv_036371z5521 Bv_012340_aumf Bv_025721z2375 Bv_031231z3756 Bv_041041z7690 Bv_024080_wdmp Bv_017991z871 Bv_041311z7859 Bv_038911z6640 Bv_032641z4160 Bv_026651z2591 Bv_033951z4615 Bv_017291z746 Bv3_054840_mfcs Bv_002301z70 Bv6_128640_mycg Bv_034051z4645 Bv_023221z1882 Bv_040331z7343 Bv_042121z8436 Bv_033521z4483 Bv_041270_pigg Bv_040621z7505 Bv_042511z8736
Bv_032691z4185 Bv2_024670_tofd Bv6_142400_kncf Bv2_036230_wjts Bv7_164021z2399 Bv_031741z3896 Bv3_049800_hoee Bv_032411z4071 Bv_036581z5583 Bv8_189620_yqgj Bv_042071z8376 Bv_027601z2812 Bv_034430_wkzw Bv_042371z8619 Bv3_061080_rwaj Bv_034021z4628 Bv_027771z2852 Bv_028141z2917 Bv_040971z7661 Bv_042611z8830 Bv9_225271z3357 Bv_039371z6826 Bv9_210850_jrhz Bv_041661z8081 Bv2_038071z468
Bv9_209080_aeyz Bv_035071z5002 Bv2_026280_imws Bv_023660_djfg Bv_041041z7693 Bv6_143770_yjho Bv8_188600_ctnt Bv_020221z1325 Bv3_067001z825 Bv9_203020_ncgt Bv_042881z9061 Bv5_125230_yenz Bv_036881z5702 Bv_041641z8053 Bv_042151z8450 Bv1_021821z295 Bv_040281z7319 Bv1_016080_jghi Bv6_153680_xpep Bv_024571z2136 Bv_010230_dhga Bv_017661z818 Bv5_104061z1346 Bv_038881z6633 Bv_038621z6518
Bv_033931z4605 Bv_040391z7372 Bv_037021z5762 Bv_031711z3884 Bv_032271z4036 Bv4_094141z1198 Bv6_139761z1882 Bv_040660_znrx Bv6_147620_pjsq Bv1_013640_gmwi Bv_022690_necd Bv2_035040_dhea Bv_027790_kxwg Bv4_076240_hdpt Bv_041351z7878 Bv7_165601z2473 Bv_037021z5773 Bv_018640_xsoc Bv1_017280_yaun Bv5_125740_enpz Bv7_163421z2368 Bv_034801z4876 Bv_039690_ecdk Bv7_166900_gtxg Bv_041821z8173
Bv6_130760_hwmz Bv9_209970_qmqw Bv9_223550_phou Bv1_005730_mytr Bv_041731z8107 Bv_004350_hhxi Bv4_073760_wpqs Bv_032171z3995 Bv8_195320_kxjp Bv2_030220_eyqr Bv9_206770_raut Bv_042121z8430 Bv1_001330_mfwa Bv4_092861z1167 Bv_020431z1354 Bv_033371z4436 Bv_020691z1402 Bv_033671z4528 Bv_032951z4290 Bv2_037491z444 Bv_030801z3624 Bv_034951z4951 Bv_041791z8134 Bv6_144431z2063 Bv7_170240_hrnz
Bv9_224320_jxnd Bv_037841z6131 Bv_028851z3106 Bv1_004840_ckcj Bv7_179880_dsrz Bv_017981z867 Bv_022250_styd Bv_035120_hqea Bv_042411z8646 Bv7_167801z2562 Bv_037881z6152 Bv4_097471z1303 Bv5_124840_icpz Bv3_068750_ydou Bv_035121z5019 Bv4_095331z1241 Bv_035871z5311 Bv5_111631z1539 Bv5_107880_hypm Bv_031791z3909 Bv9_206751z3074 Bv_039261z6793 Bv8_182730_xryi Bv4_093770_ynxj Bv_032811z4220
Bv5_102410_wdkp Bv_038141z6280 Bv_025791z2395 Bv_021071z1460 Bv_036741z5656 Bv_018951z1035 Bv_042001z8308 Bv_030571z3562 Bv_019341z1135 Bv7_180820_auit Bv3_066170_wihi Bv_038411z6422 Bv_043021z9205 Bv_041081z7741 Bv_006720_ehqo Bv_000851z20 Bv_041951z8273 Bv_021541z1540 Bv_026121z2477 Bv_027331z2743 Bv1_020770_cicr Bv_032641z4167 Bv_032461z4092 Bv_032791z4215 Bv9_213480_misn
Bv_031191z3747 Bv_029241z3190 Bv6_144550_ktyn Bv_036481z5561 Bv1_011961z95 Bv2_033790_wpxj Bv8_193490_muhf Bv_033931z4613 Bv_039661z7007 Bv_042011z8341 Bv7_162861z2350 Bv_005790_fyui Bv_024851z2200 Bv7_180740_skhs Bv3_058140_sryw Bv_035281z5063 Bv7_161950_whtf Bv_040220_xumc Bv3_053210_uafg Bv_024861z2203 Bv_035870_xddi Bv_020971z1453 Bv1_012441z116 Bv5_107461z1394 Bv_021781z1588
Bv6_155610_hzmy Bv8_187941z2806 Bv8_201561z2990 Bv_010711z325 Bv_030171z3432 Bv_029361z3225 Bv1_021520_xssm Bv8_185240_zzoj Bv_037251z5871 Bv_042881z9055 Bv_002061z65 Bv_041881z8228 Bv_038140_dpnx Bv2_026820_qkgn Bv_040491z7418 Bv2_047790_oiiu Bv_031711z3877 Bv5_125410_knsa Bv_026581z2577 Bv_042340_quht Bv_035731z5234 Bv_033251z4397 Bv_036661z5619 Bv_040581z7472 Bv5_119790_pora
Bv_037011z5749 Bv4_091270_zsns Bv_036310_emwn Bv_027260_azss Bv_034201z4700 Bv4_096780_know Bv_042801z8993 Bv6_143901z2030 Bv_032941z4284 Bv_040321z7339 Bv_010250_ukgh Bv1_005660_fmrp Bv9_214190_coof Bv_038731z6543 Bv7_164670_enyn Bv9_212450_ddiq Bv5_121060_wnjc Bv_032171z3996 Bv9_204660_sksi Bv_038861z6610 Bv2_032181z361 Bv1_018120_cdad Bv_029501z3284 Bv_019801z1271 Bv_038991z6660
Bv_042471z8708 Bv8_182070_tymf Bv9_217180_fmkp Bv_031121z3730 Bv8_200651z2961 Bv_038081z6257 Bv7_164460_njej Bv_008590_puhr Bv7_180100_husx Bv3_069861z896 Bv_027041z2673 Bv_041061z7712 Bv_031590_skjz Bv8_187440_uxas Bv_033061z4312 Bv_021301z1509 Bv2_025220_duts Bv_032400_steg Bv5_106790_cnhz Bv8_187991z2809 Bv2_043101z587 Bv_030891z3662 Bv_020911z1431 Bv_039961z7125 Bv9_205040_gseg
Bv2_036971z424 Bv_035041z4988 Bv_024431z2103 Bv_031851z3926 Bv_033501z4474 Bv_025141z2263 Bv_042691z8888 Bv_021931z1617 Bv_031521z3821 Bv_019481z1184 Bv9_217480_nskz Bv_008821z271 Bv_032931z4269 Bv5_107491z1397 Bv_040731z7547 Bv1_014500_amrr Bv_041871z8225 Bv8_188141z2824 Bv_029661z3321 Bv5_111231z1516 Bv1_008100_mrsx Bv_030230_pygf Bv_036081z5380 Bv_036711z5641 Bv4_095880_ctsq
Bv_017681z828 Bv_032791z4210 Bv_021951z1619 Bv7_163971z2393 Bv_033771z4555 Bv9_208220_dkcc Bv8_189301z2867 Bv_026811z2629 Bv3_067081z828 Bv_014041z452 Bv_033701z4533 Bv6_141371z1924 Bv_041151z7793 Bv4_073390_uzew Bv_035591z5162 Bv6_154060_rzns Bv_039641z6972 Bv_032901z4263 Bv_029821z3359 Bv_027071z2684 Bv2_038120_edht Bv_022780_xyig Bv1_012401z111 Bv7_166220_cfri Bv_028320_oizn
Bv_032441z4085 Bv_042511z8735 Bv6_142720_ganf Bv8_191940_isxe Bv5_107191z1388 Bv5_126270_czqi Bv_033251z4399 Bv8_201011z2974 Bv7_163131z2357 Bv5_104330_mwyu Bv_034951z4946 Bv_017681z822 Bv_021631z1560 Bv6_134120_cmuk Bv_019041z1062 Bv8_190180_ktgn Bv_042421z8658 Bv9_225721z3371 Bv_037381z5929 Bv_041081z7747 Bv8_182841z2706 Bv_037071z5806 Bv_012071z372 Bv7_164021z2401 Bv_034731z4850
Bv_002801z92 Bv_035871z5310 Bv_026921z2658 Bv_037701z6063 Bv_032111z3973 Bv6_134160_azgu Bv7_166990_hfwh Bv3_070041z910 Bv_023451z1948 Bv_037151z5842 Bv7_161470_pdkn Bv1_013151z153 Bv_023311z1908 Bv6_144540_zaet Bv6_142171z1956 Bv4_095941z1255 Bv1_003890_hmtq Bv_019370_krgj Bv_020861z1416 Bv_016800_hwqi Bv5_105920_onwd Bv_040151z7232 Bv4_089000_gncs Bv_043041z9229 Bv_029401z3236
Bv5_107621z1398 Bv_034251z4724 Bv_018831z1010 Bv_037401z5938 Bv2_047330_oytt Bv1_013801z178 Bv3_056481z716 Bv5_106720_gqrm Bv_004290_qdmn Bv_029451z3267 Bv_040871z7631 Bv_006780_zqqp Bv_030991z3694 Bv_031101z3722 Bv_027541z2799 Bv8_201681z2995 Bv_039221z6774 Bv5_121930_sium Bv_021841z1600 Bv_033151z4329 Bv_039381z6837 Bv9_208850_yrcj Bv_040161z7242 Bv5_107970_pufz Bv_040621z7507
Bv_024870_nnfh Bv_028451z2993 Bv8_192730_acrr Bv1_009971z48 Bv_025740_xdin Bv_039381z6831 Bv_036201z5426 Bv_019341z1140 Bv_022681z1778 Bv_023320_wdjk Bv6_147610_hxmy Bv_037811z6125 Bv4_087070_frts Bv_014951z499 Bv_037361z5917 Bv5_124380_uxsy Bv_041251z7831 Bv3_068120_reax Bv1_022470_xcou Bv2_037671z452 Bv_030301z3476 Bv4_084820_ewga Bv_024641z2152 Bv2_036450_ykuk Bv_037321z5898
Bv5_107550_mfas Bv_042121z8434 Bv3_069211z877 Bv_036351z5518 Bv_011380_hgom Bv_019731z1260 Bv8_197920_ekmt Bv_039391z6849 Bv9_205080_mneh Bv_042611z8819 Bv_020301z1338 Bv_035861z5302 Bv5_114950_sqxa Bv_041061z7714 Bv_039111z6715 Bv7_177900_udmo Bv_040501z7426 Bv_042551z8777 Bv9_215620_jzqd Bv_033741z4547 Bv_040521z7452 Bv_036420_mxgx Bv_023071z1852 Bv_035701z5206 Bv_010670_psas
Bv5_097730_kkkw Bv_028711z3045 Bv_028451z2992 Bv7_165911z2489 Bv1_013531z167 Bv_037161z5855 Bv_041351z7885 Bv_029941z3371 Bv_026491z2553 Bv_040641z7513 Bv_007201z222 Bv_038301z6361 Bv6_147461z2157 Bv_034351z4756 Bv_036341z5511 Bv9_210521z3241 Bv8_185350_coot Bv4_094891z1227 Bv8_198320_rdfa Bv4_084371z1024 Bv_025471z2326 Bv_024891z2223 Bv_023491z1960 Bv_022130_tnqd Bv_006450_cyhp
Bv7_163881z2386 Bv1_019160_aqcf Bv_042801z8995 Bv_029010_jema Bv_040621z7501 Bv2_039731z533 Bv_037401z5945 Bv7_175900_tgyy Bv7_180141z2683 Bv_036141z5402 Bv_032861z4251 Bv_033881z4599 Bv_033821z4572 Bv7_178241z2644 Bv_033151z4325 Bv_000471z5 Bv_039721z7031 Bv_029991z3385 Bv3_058610_idek Bv_038311z6385 Bv_036801z5676 Bv3_070791z936 Bv8_191480_yepp Bv_041851z8222 Bv8_188330_dgxr
Bv1_006030_nekk Bv6_147570_jodo Bv8_185360_aafo Bv_021781z1589 Bv3_048750_mzmn Bv3_058260_fjof Bv_025471z2328 Bv8_184830_ufws Bv_022251z1700 Bv_037361z5921 Bv3_057210_exji Bv_031421z3801 Bv6_135760_diwe Bv_027541z2798 Bv8_186230_yksg Bv_042931z9121 Bv_042161z8456 Bv_029740_mxxa Bv9_203820_etre Bv_038591z6502 Bv_038081z6260 Bv_028101z2902 Bv_008370_faie Bv_020080_kqaj Bv_036341z5512
Bv_036881z5709 Bv8_182990_afqo Bv_018910_hcwe Bv_037401z5935 Bv_030651z3573 Bv2_040490_skyo Bv2_025400_twzr Bv6_134150_dayw Bv_038921z6643 Bv6_145901z2120 Bv_042631z8849 Bv5_123660_gtjs Bv8_196430_kwiu Bv_003920_yity Bv_041351z7883 Bv2_044251z594 Bv_040811z7604 Bv_038841z6586 Bv1_013321z161 Bv5_107011z1383 Bv3_067260_zyey Bv_041251z7832 Bv_034111z4672 Bv_030411z3537 Bv_025620_gqac
Bv3_056930_sjcg Bv_032111z3974 Bv_017391z769 Bv5_112720_fuem Bv_016351z588 Bv_022841z1815 Bv_038821z6583 Bv_024470_hafi Bv_031780_tijj Bv_042191z8516 Bv_037461z5983 Bv6_144581z2068 Bv6_136540_wszu Bv_037261z5877 Bv_038511z6475 Bv_037711z6078 Bv6_135630_yapw Bv_040811z7612 Bv1_022430_pswc Bv5_102240_dhjp Bv5_122100_ygdi Bv_039571z6924 Bv_017281z745 Bv_042561z8788 Bv_041401z7919
Bv4_085900_cjcd Bv4_084070_iajy Bv_040051z7187 Bv_037211z5861 Bv2_043890_uhif Bv9_208661z3172 Bv9_225840_iyth Bv_033741z4548 Bv2_039651z528 Bv_012421z380 Bv1_014351z210 Bv4_096740_puhw Bv9_206671z3072 Bv_035121z5021 Bv_013771z431 Bv8_188811z2850 Bv_019541z1204 Bv2_038210_idhi Bv_030131z3422 Bv_040811z7615 Bv_042991z9192 Bv6_145410_cfkq Bv_041741z8110 Bv_027741z2849 Bv9_220590_ugew
Bv_017780_umfc Bv_002471z81 Bv2_024710_rwgr Bv_025741z2378 Bv_038441z6445 Bv_020861z1417 Bv4_090130_nund Bv9_225491z3365 Bv6_145930_mgyy Bv_030381z3533 Bv_042951z9139 Bv_042951z9130 Bv6_136070_jajm Bv_043051z9246 Bv5_100560_ajpa Bv4_096341z1274 Bv_017741z840 Bv8_196420_nanq Bv_040501z7420 Bv8_188761z2849 Bv3_057590_qsmh Bv_039111z6712 Bv_025991z2441 Bv_041590_mfod Bv_022490_fzts
Bv1_014471z215 Bv_029591z3297 Bv_041151z7792 Bv8_200571z2959 Bv_022131z1659 Bv2_025120_nfyw Bv_028701z3043 Bv_016120_zfud Bv1_012490_rxmf Bv_032591z4139 Bv_041151z7794 Bv1_007230_ixfe Bv_023221z1885 Bv_014470_ygjn Bv1_016081z231 Bv9_214801z3303 Bv2_042950_qcqd Bv_034001z4624 Bv_038451z6451 Bv7_178370_zkfo Bv_024641z2151 Bv_019461z1175 Bv_031661z3857 Bv5_118020_mmfg Bv_022750_rmar
Bv_042791z8986 Bv_027611z2816 Bv_032650_zjtd Bv1_022650_hzrx Bv_037211z5863 Bv_036141z5399 Bv6_134570_cgdx Bv_042871z9036 Bv3_068171z852 Bv7_169901z2586 Bv6_133420_uzry Bv4_076550_hmze Bv6_127310_ukmr Bv_028481z3006 Bv_036691z5629 Bv_022221z1685 Bv5_101430_rxak Bv_040501z7437 Bv4_093421z1174 Bv8_186350_ingd Bv9_213520_ucra Bv_036760_zcuu Bv_038511z6466 Bv_040371z7363 Bv_036231z5444
Bv_017030_qkmf Bv8_187991z2810 Bv7_157820_ptyq Bv4_082610_eoyt Bv_017291z747 Bv1_019510_kmcw Bv2_046971z649 Bv9_207251z3099 Bv2_026070_ahji Bv_029240_xcmk Bv_040061z7196 Bv_037701z6069 Bv_042661z8867 Bv_035001z4959 Bv_021511z1528 Bv_028410_wzrf Bv_033031z4299 Bv3_051390_sdqx Bv_010370_ceen Bv_030861z3649 Bv6_136530_xszd Bv_007711z244 Bv_041351z7874 Bv5_115370_ddwy Bv_016911z679
Bv7_166141z2501 Bv4_078530_skuh Bv_026911z2654 Bv_036461z5545 Bv_041661z8076 Bv4_083910_fzau Bv_038831z6584 Bv_035421z5107 Bv_022961z1836 Bv5_098510_dpcc Bv_041821z8168 Bv3_067050_gkci Bv_020651z1396 Bv_029301z3211 Bv_035041z4980 Bv_035711z5216 Bv5_112880_xjij Bv4_086200_kxhp Bv6_138170_rngc Bv6_135510_gpuw Bv_024831z2197 Bv5_125550_idwy Bv_042801z8992 Bv6_138680_diou Bv_024881z2211
Bv_026601z2582 Bv_040400_rdcu Bv9_202530_pifg Bv_041601z8023 Bv_025871z2407 Bv_027841z2857 Bv_042651z8855 Bv3_069131z876 Bv_014390_nqsi Bv_018310_ymwp Bv7_159621z2287 Bv_042591z8811 Bv_042961z9149 Bv9_213760_tmsz Bv_041041z7682 Bv_035591z5161 Bv_021651z1570 Bv_042471z8690 Bv_035581z5154 Bv_039331z6806 Bv_037491z6003 Bv_028170_yyzn Bv_034871z4899 Bv_037271z5878 Bv1_015460_gwcp
Bv_033061z4313 Bv5_107401z1392 Bv6_148051z2169 Bv4_083310_gjan Bv5_109830_ssrr Bv_018571z969 Bv_029181z3174 Bv2_037531z447 Bv8_187631z2788 Bv_019561z1212 Bv6_136411z1823 Bv_020180_fkpq Bv6_151330_ydsf Bv1_013671z174 Bv6_147690_mghj Bv4_091130_ekaa Bv1_012420_dchi Bv_016411z594 Bv_038311z6365 Bv_019011z1050 Bv_030440_qjqd Bv4_083940_zjpq Bv_027480_tojk Bv_042121z8439 Bv7_164871z2445
Bv_020581z1379 Bv6_140271z1894 Bv_041111z7764 Bv5_111261z1521 Bv_042611z8814 Bv9_212231z3271 Bv7_157100_mmtx Bv_043041z9232 Bv5_112391z1568 Bv_030880_hhcg Bv5_120340_ugnh Bv_039041z6685 Bv5_100970_pwpp Bv5_101240_qxkn Bv_034951z4945 Bv8_184590_iutu Bv5_126401z1772 Bv_033831z4578 Bv_041850_irpw Bv_039961z7139 Bv_039991z7155 Bv_024831z2196 Bv3_069620_wune Bv_035981z5340 Bv7_177191z2618
Bv_032411z4080 Bv3_067070_ucki Bv5_121980_srcs Bv_005951z186 Bv_042091z8400 Bv7_161000_txii Bv_027151z2705 Bv7_161410_zzeq Bv_042381z8626 Bv_035701z5211 Bv1_000660_mpuq Bv8_197320_jsud Bv_035791z5251 Bv_038450_idgt Bv_042201z8521 Bv7_167330_wpyy Bv5_113101z1602 Bv_040281z7322 Bv_041841z8186 Bv_025970_gzjj Bv_040501z7429 Bv_042551z8763 Bv_036661z5622 Bv_037481z6000 Bv_034951z4941
Bv_035801z5259 Bv_040591z7488 Bv_037561z6018 Bv_042511z8755 Bv6_145141z2087 Bv1_019040_ukiy Bv2_031260_nhju Bv_021360_zurn Bv_031081z3717 Bv2_036920_jsyt Bv_002110_zisn Bv_022841z1806 Bv9_203880_onde Bv3_055521z704 Bv_038141z6285 Bv_038331z6401 Bv_028811z3081 Bv_038321z6392 Bv_040261z7298 Bv_023681z1994 Bv_041991z8293 Bv_024501z2116 Bv_019481z1185 Bv_032451z4090 Bv_002770_cjoo
Bv_020131z1309 Bv_032420_rhzd Bv9_208161z3144 Bv_042741z8941 Bv_022641z1769 Bv_031711z3883 Bv_025901z2428 Bv_042101z8418 Bv3_059640_qduu Bv_001810_zdxq Bv7_168910_eyqm Bv_039111z6726 Bv8_193701z2930 Bv5_111731z1543 Bv6_129040_rtkj Bv8_188441z2837 Bv_042551z8772 Bv_025791z2394 Bv_025671z2361 Bv_031650_zumi Bv_029671z3324 Bv7_165180_jxmy Bv6_142431z1973 Bv_025791z2391 Bv_003760_dhde
Bv3_058270_ohwm Bv8_201890_jwdi Bv_034421z4777 Bv_028970_zhri Bv4_073060_pwjt Bv5_125170_psjo Bv_041851z8212 Bv8_189551z2878 Bv_035161z5025 Bv_043081z9267 Bv_036741z5654 Bv_039051z6692 Bv3_049830_nuup Bv_017381z763 Bv_029381z3229 Bv_037741z6082 Bv_038291z6359 Bv_028141z2918 Bv_023391z1933 Bv_038861z6608 Bv_037561z6024 Bv_040120_omkq Bv1_006310_qmia Bv_037861z6140 Bv_029701z3328
Bv_028811z3080 Bv_041401z7907 Bv5_112380_aiap Bv_030141z3424 Bv_042711z8917 Bv_032941z4272 Bv_024861z2209 Bv8_189490_cgmn Bv_038291z6352 Bv_042551z8780 Bv_041741z8111 Bv6_139280_ymtp Bv_029711z3345 Bv7_178820_eohu Bv_042091z8409 Bv8_184020_pfso Bv_042471z8693 Bv_026541z2566 Bv_040161z7246 Bv_039401z6863 Bv7_162680_mfho Bv_037181z5858 Bv7_176070_odqk Bv_030311z3491 Bv6_144660_jrhk
Bv2_038311z488 Bv_043061z9249 Bv4_097380_fwxh Bv_031841z3917 Bv4_071840_cytc Bv7_178740_ynzu Bv_026151z2481 Bv_037271z5883 Bv2_041080_yeyn Bv9_212230_yxwf Bv_009910_jcmg Bv6_144341z2058 Bv4_071490_ewph Bv_022771z1789 Bv_042371z8625 Bv_042991z9185 Bv_042191z8511 Bv_042741z8939 Bv2_024030_spiy Bv_034840_wyof Bv2_038190_mrfp Bv_034251z4727 Bv_001701z49 Bv_024571z2129 Bv_021151z1473
Bv5_099400_ijae Bv9_207440_zupq Bv6_138090_jcer Bv_042611z8821 Bv_020951z1440 Bv_021701z1576 Bv7_178550_peho Bv_036151z5411 Bv_033151z4341 Bv_030981z3688 Bv_043051z9247 Bv4_072730_fagd Bv_030161z3430 Bv8_201040_cifq Bv4_086990_pgms Bv6_134770_pkma Bv1_014351z211 Bv9_204020_mzyp Bv5_102150_cuzi Bv1_010861z64 Bv1_013660_fgze Bv6_153400_ksoe Bv_041741z8108 Bv1_013430_rnck Bv_028221z2950
Bv9_207621z3123 Bv7_157690_hgjw Bv_026731z2615 Bv_040501z7441 Bv_034971z4954 Bv6_133900_khqz Bv9_207710_demp Bv_035241z5047 Bv_023070_xkgt Bv_029020_fgyx Bv_030920_isrq Bv9_225110_fqqy Bv_030711z3590 Bv5_126340_sngy Bv9_218760_gagr Bv1_014341z208 Bv_026231z2490 Bv_020691z1401 Bv4_081060_eomp Bv5_114940_uxxg Bv_028421z2986 Bv6_130840_zcsg Bv_029641z3311 Bv_023681z1991 Bv_039370_ousc
Bv_023081z1854 Bv_014511z476 Bv_023681z1990 Bv_009420_cuzo Bv_007691z243 Bv_039340_wshr Bv_022501z1746 Bv_042901z9093 Bv8_200280_auzi Bv2_041361z572 Bv_019321z1126 Bv_029041z3148 Bv_038861z6594 Bv3_063210_gyjq Bv_002600_mhch Bv5_124531z1712 Bv_022901z1822 Bv7_165121z2458 Bv_022781z1794 Bv_032330_womh Bv_033821z4574 Bv_024861z2204 Bv_012610_zjxh Bv4_080420_jagj Bv_037161z5854
Bv1_002201z6 Bv_039501z6887 Bv_036581z5580 Bv_040461z7393 Bv_020921z1435 Bv_036491z5573 Bv_025881z2411 Bv_021720_gwaw Bv1_017300_zyop Bv1_015820_oeuc Bv4_081861z981 Bv_000851z18 Bv5_103170_nahq Bv_040901z7646 Bv_005160_kgnt Bv2_046251z624 Bv6_141420_mgje Bv4_096220_xhhn Bv_041281z7848 Bv4_087690_zzum Bv6_145211z2088 Bv_032221z4017 Bv_022161z1671 Bv_021701z1580 Bv_019670_ypuc
Bv_021831z1598 Bv_032941z4285 Bv_042651z8859 Bv4_094121z1196 Bv_029661z3320 Bv_025830_nncj Bv_040781z7581 Bv8_192830_xqrx Bv_028570_fwuf Bv_008190_wutd Bv_040461z7395 Bv_040781z7574 Bv1_008580_xfzg Bv6_134930_xymp Bv6_147320_njix Bv5_111360_phni Bv_028141z2922 Bv_039831z7073 Bv8_188880_jrjh Bv2_036530_usau Bv2_028550_emga Bv_017681z827 Bv7_157420_nccy Bv_022011z1633 Bv1_020820_hfrm
Bv1_021341z276 Bv_041821z8177 Bv_030601z3568 Bv_033431z4451 Bv_022001z1628 Bv_018771z999 Bv1_006800_axyd Bv_032221z4016 Bv_042571z8805 Bv9_218690_gxcy Bv_019441z1164 Bv1_014481z216 Bv_042961z9152 Bv5_107011z1384 Bv8_192600_eejo Bv_022281z1706 Bv_032811z4219 Bv5_107450_jjga Bv_034391z4773 Bv6_150971z2190 Bv_040331z7349 Bv_030501z3553 Bv_038861z6611 Bv7_178490_fspm Bv_023831z2023
Bv_029011z3144 Bv7_167580_sucz Bv9_203280_fsme Bv8_197961z2942 Bv1_012030_gwpk Bv_019180_fawi Bv2_041051z566 Bv_034751z4855 Bv1_013440_wnrw Bv_042881z9045 Bv_037261z5875 Bv_024780_rknh Bv_009340_rcxi Bv_020031z1305 Bv_038461z6454 Bv7_175540_mdof Bv_013221z412 Bv_031541z3827 Bv_041411z7922 Bv_042161z8459 Bv_030841z3635 Bv6_137660_fwms Bv7_170020_cket Bv_007300_ffrk Bv6_153220_eeph
Bv_040791z7588 Bv_031331z3786 Bv_020571z1375 Bv_016911z680 Bv4_073621z945 Bv8_199060_znkf Bv_037790_zkud Bv_017641z814 Bv_027831z2855 Bv9_221971z3331 Bv_033261z4400 Bv5_110191z1476 Bv_031051z3704 Bv_041601z8020 Bv_002501z83 Bv2_045930_wxwy Bv_040251z7293 Bv_028851z3105 Bv_037561z6021 Bv_037481z6002 Bv1_004000_hukt Bv6_138651z1859 Bv_024891z2222 Bv_030111z3409 Bv5_113800_ofqd
Bv_023491z1961 Bv3_067210_tmdw Bv5_116140_oroo Bv1_011321z79 Bv_039601z6938 Bv_024081z2058 Bv_027121z2699 Bv4_076950_qikh Bv_042181z8499 Bv_018191z896 Bv_022310_gpha Bv_035001z4966 Bv_030771z3616 Bv4_074570_pkiz Bv_036451z5540 Bv_020011z1304 Bv_042121z8438 Bv_042751z8970 Bv7_170910_tctt Bv_037211z5862 Bv_040051z7188 Bv9_212270_wrmo Bv_040681z7528 Bv_027570_zgnr Bv7_177381z2624
Bv_036261z5467 Bv_036720_usqc Bv_038311z6377 Bv_041521z7992 Bv_023801z2020 Bv_026210_rfii Bv5_099660_gots Bv_042921z9114 Bv3_049900_mmtj Bv_034181z4687 Bv_037560_jexe Bv7_163211z2360 Bv2_039171z504 Bv2_041581z574 Bv_035101z5007 Bv_027041z2676 Bv1_012880_gzfq Bv_022810_zmiu Bv_033651z4515 Bv_027911z2866 Bv_036881z5699 Bv_034101z4665 Bv_027311z2736 Bv_042921z9101 Bv_024501z2118
Bv_036341z5508 Bv_040711z7540 Bv9_225721z3370 Bv_030120_jfns Bv_037481z6001 Bv_022491z1745 Bv_025511z2331 Bv1_013210_skdf Bv6_136860_nzis Bv4_080451z967 Bv_034640_ddwk Bv_040581z7485 Bv5_114320_qkdk Bv5_107940_ohku Bv_038451z6449 Bv_035651z5197 Bv4_084260_sfdz Bv_042191z8503 Bv_039381z6838 Bv7_158681z2278 Bv_042621z8841 Bv3_062230_cnqt Bv_012411z378 Bv_039571z6925 Bv_014421z469
Bv8_200701z2964 Bv_033491z4469 Bv_025471z2324 Bv_041451z7939 Bv3_060121z774 Bv_040901z7639 Bv_027471z2782 Bv_007391z224 Bv1_022610_fnkg Bv4_086881z1093 Bv_031460_dzhi Bv_030861z3648 Bv_035280_kucy Bv4_072680_wdri Bv_041040_ihhz Bv7_179630_xghz Bv3_065720_zmgf Bv_020551z1370 Bv_001800_qtmh Bv_021701z1581 Bv7_171470_wdks Bv5_111180_kxzo Bv_041391z7904 Bv1_013001z141 Bv_041961z8279
Bv3_059040_ofzx Bv_033241z4390 Bv8_186701z2747 Bv_034931z4935 Bv_041041z7684 Bv_003560_weyi Bv7_161131z2310 Bv_037021z5775 Bv3_064590_ezro Bv_003460_phqp Bv_040411z7388 Bv2_027840_oqrd Bv_032090_ueqg Bv6_156081z2238 Bv_018281z922 Bv6_141600_yqyc Bv9_219010_xzer Bv_028660_frhu Bv5_101150_qmjs Bv_012730_snaz Bv3_060290_ario Bv_042751z8960 Bv_041961z8278 Bv_018611z977 Bv_033901z4601
Bv_040741z7565 Bv_041061z7733 Bv9_220730_ohkq Bv_018871z1018 Bv_021531z1535 Bv_041391z7900 Bv_038321z6393 Bv4_094380_qpmc Bv2_046311z627 Bv_042750_uuzo Bv6_144341z2056 Bv_024121z2063 Bv7_161360_uood Bv3_062430_yzad Bv_021471z1522 Bv1_000400_zfic Bv_041061z7711 Bv5_124170_uuki Bv_036241z5458 Bv4_096201z1269 Bv_041721z8106 Bv_019031z1057 Bv6_145681z2107 Bv_034231z4715 Bv_036071z5374
Bv_036801z5678 Bv_032321z4048 Bv_024771z2182 Bv_028451z2991 Bv_041081z7754 Bv_013951z444 Bv9_204821z3032 Bv_026751z2620 Bv_038511z6470 Bv_038251z6347 Bv9_223980_zpjn Bv_037701z6073 Bv3_049920_yjza Bv_023951z2039 Bv_037271z5881 Bv6_153480_ahsh Bv_001690_zgyt Bv3_051781z683 Bv9_225541z3368 Bv_041461z7946 Bv1_015400_itay Bv9_207881z3132 Bv_038031z6236 Bv_001620_iamr Bv9_214380_ywey
Bv_032141z3979 Bv_036230_fxye Bv1_013360_dgkt Bv7_165661z2477 Bv_028211z2944 Bv1_013941z192 Bv_012421z381 Bv_024011z2047 Bv_031301z3777 Bv_038731z6544 Bv_030851z3647 Bv_027061z2681 Bv_033381z4444 Bv_037091z5819 Bv5_124470_secq Bv_042071z8380 Bv6_146150_pdhs Bv6_129410_ehiw Bv_028771z3064 Bv_018241z907 Bv_039931z7113 Bv_040581z7468 Bv_021651z1569 Bv_019241z1114 Bv_042201z8522
Bv_036051z5372 Bv_022131z1660 Bv2_025480_npea Bv9_207621z3121 Bv_036231z5453 Bv_039331z6811 Bv_024901z2230 Bv_034201z4699 Bv6_145411z2099 Bv_041401z7908 Bv8_187561z2780 Bv_034911z4932 Bv8_184230_jmho Bv_035041z4986 Bv_029701z3332 Bv_041520_pwmw Bv2_037620_heas Bv5_114330_eyep Bv5_111050_rirt Bv_037791z6100 Bv_035821z5288 Bv_037701z6068 Bv9_225411z3364 Bv1_020871z267 Bv_038650_eydy
Bv_039571z6926 Bv_030851z3641 Bv_042651z8862 Bv_020581z1380 Bv2_045851z608 Bv2_037580_kgso

Regulon: Bv8_182680_iuha targets
